Solute transport > primary active transport > ABC superfamily
Ostreococcus lucimarinus, MapMan bin assignment (Mercator4 X4, Ensembl Plants 39)

Identifier: 24.1.3
Parent bin: Solute transport > primary active transport
Child terms with annotated genes: Solute transport > primary active transport > ABC superfamily > ABC1 family (7); Solute transport > primary active transport > ABC superfamily > ABC2 family (6)

Solute transport > primary active transport > ABC superfamily > ABC1 family (7):
OSTLU_28662, OSTLU_35503, OSTLU_13171, OSTLU_48483, OSTLU_10028, OSTLU_50812, OSTLU_43996

Solute transport > primary active transport > ABC superfamily > ABC2 family (6):
OSTLU_38326 OSTLU_42103 OSTLU_992 OSTLU_35308 OSTLU_1441 OSTLU_14894
